Palb2
Organism: Rattus norvegicus (translated from human by orthology)
Identifier: D3ZM14

Regulation collected from pathway and interaction resources:
1. A6HJD2 activates Palb2 [BioGRID, HINT, IntAct, SPIKE; PMID 28089683, 19369211, 22193777, 26649820, 28319063, 19268590]
2. Atr activates Palb2 [REACH, SIGNOR, Sparser; PMID 28089683, 33169439, 34301763]
3. A6J4J4 acts on Palb2 [REACH, SPIKE; PMID 28089683, 17525332]
4. E2f4 regulates transcription of Palb2 [HTRIdb; PMID 17531812]
5. Binding partners, no direction known: A0A8I5ZVM9 [HINT, HuRI, IntAct; PMID 22331464, 26649820, 33961781, 34591612, 32296183]; Morf4l1 [DIP, HINT, IntAct; PMID 22244764, 25960410, 20332121, 21466675, 22193777, 33961781, 34591612, 34946951]